Organism: Halomonas heilongjiangensis. Proteins placed by automatic annotation (unreviewed entries).

Member: dTDP-4-dehydrorhamnose 3,5-epimerase (EC 5.1.3.13). Genes: rfbC (C1H66_05660, A0A2N7TRD7)
  dTDP-4-dehydro-6-deoxy-alpha-D-glucose = dTDP-4-dehydro-beta-L-rhamnose [RHEA:16969]
Member: dTDP-4-dehydrorhamnose reductase (EC 1.1.1.133). Genes: rfbD (C1H66_05670, A0A2N7TRF8)
  dTDP-beta-L-rhamnose + NADP(+) = dTDP-4-dehydro-beta-L-rhamnose + NADPH + H(+) [RHEA:21796]

Pathway: dTDP-L-rhamnose biosynthesis (carbohydrate biosynthesis) in Halomonas heilongjiangensis.
